A KEGG organism pathway
Organism: Bacteroides zhangwenhongii (Prokaryotes > Bacteria > Bacteroidota > Bacteroides)
Genes are placed on KEGG's reference pathway by orthology. The organism may not use every step.
Only part of this genome's gene assignments is listed here.

Genes
* rpoN (ACNOHN_07655): RNA polymerase sigma-54 factor [K03092]

This pathway is Flagellar assembly - Bacteroides zhangwenhongii.
KEGG pathway bza02040
Class: Cellular Processes > Cell motility
